A KEGG organism pathway
Organism: Marivirga harenae (Prokaryotes > Bacteria > Bacteroidota > Marivirga)
Derived from the reference map by orthology, which does not show that the pathway is active here.

[Reactions]
Trinitrotoluene => 4-Hydroxylamino-2,6-dinitrotoluene. Trinitrotoluene + 2 NADPH + 2 H+ <=> 4-Hydroxylamino-2,6-dinitrotoluene + 2 NADP+ + H2O (R08014, EC 1.-.-.-). Catalysed by N-ethylmaleimide reductase: Q3Y49_18465.
Trinitrotoluene => 4-Hydroxylamino-2,6-dinitrotoluene. Trinitrotoluene + 2 NADH + 2 H+ <=> 4-Hydroxylamino-2,6-dinitrotoluene + 2 NAD+ + H2O (R08017, EC 1.-.-.-). Catalysed by N-ethylmaleimide reductase: Q3Y49_18465.
Trinitrotoluene => 2-Hydroxylamino-4,6-dinitrotoluene. Trinitrotoluene + 2 NADH + 2 H+ <=> 2-Hydroxylamino-4,6-dinitrotoluene + 2 NAD+ + H2O (R08042, EC 1.-.-.-). Catalysed by N-ethylmaleimide reductase: Q3Y49_18465.

Name of this pathway: Nitrotoluene degradation - Marivirga harenae
KEGG pathway mhaa00633
Class: Metabolism > Xenobiotics biodegradation and metabolism
